Histidine metabolism in Pseudoflavonifractor capillosus ERR1022447
Subsystem of AGORA2 Pseudoflavonifractor capillosus ERR1022447, a genome-scale metabolic model of Pseudoflavonifractor capillosus ERR1022447, version 2.01. It holds 11 reactions and 14 genes.
Reactions are grouped by the subsystem they have in other AGORA2 strains.

1. ATP phosphoribosyltransferase (ATPPRT), EC 2.4.2.17
   ATP + 5-Phospho-alpha-D-ribose 1-diphosphate -> Diphosphate + 1-(5-Phosphoribosyl)-ATP  (cytoplasm)
   Genes: ERR1022447.contigs.RAST.CDS.3444 or (ERR1022447.contigs.RAST.CDS.3445 and unknown gene)
   MetaNetX MNXR68424

2. phosphoribosyl-ATP pyrophosphatase (PRATPP), EC 3.6.1.31
   H2O + 1-(5-Phosphoribosyl)-ATP -> H+ + Diphosphate + 1-(5-Phosphoribosyl)-AMP  (cytoplasm)
   Genes: (ERR1022447.contigs.RAST.CDS.3437 or ERR1022447.contigs.RAST.CDS.3438) and (ERR1022447.contigs.RAST.CDS.3437 or ERR1022447.contigs.RAST.CDS.3438)
   MetaNetX MNXR4426

3. phosphoribosyl-AMP cyclohydrolase (PRAMPC), EC 3.5.4.19
   H2O + 1-(5-Phosphoribosyl)-AMP -> 1-(5-Phosphoribosyl)-5-[(5-phosphoribosylamino)methylideneamino]imidazole-4-carboxamide  (cytoplasm)
   Genes: (ERR1022447.contigs.RAST.CDS.3437 or ERR1022447.contigs.RAST.CDS.3438) and (ERR1022447.contigs.RAST.CDS.3437 or ERR1022447.contigs.RAST.CDS.3438)
   MetaNetX MNXR4424

4. 1-(5-phosphoribosyl)-5-[(5-phosphoribosylamino)methylideneamino)imidazole-4-carboxamide isomerase (PRMICI), EC 5.3.1.16
   1-(5-Phosphoribosyl)-5-[(5-phosphoribosylamino)methylideneamino]imidazole-4-carboxamide <-> 5-[(5-phospho-1-deoxyribulos-1-ylamino)methylideneamino]-1-(5-phosphoribosyl)imidazole-4-carboxamide  (cytoplasm)
   Genes: ERR1022447.contigs.RAST.CDS.3440
   MetaNetX MNXR4439

5. Imidazole-glycerol-3-phosphate synthase (IG3PS), EC 2.4.2.-
   L-glutamine + 5-[(5-phospho-1-deoxyribulos-1-ylamino)methylideneamino]-1-(5-phosphoribosyl)imidazole-4-carboxamide -> 5-Amino-1-(5-Phospho-D-ribosyl)imidazole-4-carboxamide + D-erythro-1-(Imidazol-4-yl)glycerol 3-phosphate + L-glutamate + H+  (cytoplasm)
   Genes: ERR1022447.contigs.RAST.CDS.3441 and ERR1022447.contigs.RAST.CDS.3439
   MetaNetX MNXR31741

6. imidazoleglycerol-phosphate dehydratase (IGPDH), EC 4.2.1.19
   D-erythro-1-(Imidazol-4-yl)glycerol 3-phosphate -> H2O + 3-(Imidazol-4-yl)-2-oxopropyl phosphate  (cytoplasm)
   Genes: ERR1022447.contigs.RAST.CDS.3442
   MetaNetX MNXR3090

7. Histidinol-phosphate aminotransferase (EC 2.6.1.9) (HSTPTr)
   2-Oxoglutarate + L-Histidinol phosphate <-> L-glutamate + 3-(Imidazol-4-yl)-2-oxopropyl phosphate  (cytoplasm)
   Genes: unknown gene and ERR1022447.contigs.RAST.CDS.1117
   MetaNetX MNXR31722

8. histidinol-phosphatase (HISTP), EC 3.1.3.15
   H2O + L-Histidinol phosphate -> L-Histidinol + phosphate  (cytoplasm)
   Genes: ERR1022447.contigs.RAST.CDS.2109 or ERR1022447.contigs.RAST.CDS.1846
   MetaNetX MNXR2969

9. L-histidinol:NAD+ oxidoreductase (HISTDOX)
   L-Histidinol + NAD+ <-> H+ + L-Histidinal + NADH  (cytoplasm)
   Genes: ERR1022447.contigs.RAST.CDS.3443
   MetaNetX MNXR58251

10. L-histidinal:NAD+ oxidoreductase (HISTLOX)
   H2O + L-Histidinal + NAD+ -> 2 H+ + L-histidine + NADH  (cytoplasm)
   Genes: ERR1022447.contigs.RAST.CDS.3443
   MetaNetX MNXR59227

11. Imidazole Acetaldeyde Dehydrogenase (IMACTD), EC 1.2.1.3
   H2O + imidazole-4-acetaldehyde + NAD+ -> 2 H+ + imidazol-4-ylacetate + NADH  (cytoplasm)
   Genes: ERR1022447.contigs.RAST.CDS.1372 or ERR1022447.contigs.RAST.CDS.2541
   Rhea 31062; KEGG R04065; MetaNetX MNXR95745